Pathway: Porphyrin metabolism - Corynebacterium glucuronolyticum
KEGG pathway cglu00860
Organism: Corynebacterium glucuronolyticum (Prokaryotes > Bacteria > Actinomycetota > Corynebacterium)
Projected from a reference pathway through KEGG orthologs, so not all of it need apply to this organism.
Class: Metabolism > Metabolism of cofactors and vitamins

Porphyrins are a group of chemical compounds with the backbone ring structure consisting of four linked pyrrole units. Metal complexes of porphyrins, as well as those of corrinoids with the one-carbon shorter ring structure, play important biological roles. They include iron-containing heme, magnesium-containing chlorophyll, nickel-containing coenzyme F430 and cobalt-containing cobamide (such as vitamin B12 coenzyme) as shown in this map.

## Cobalamin biosynthesis, cobyrinate a,c-diamide => cobalamin (module M00122, complete in this genome)
1) Cob(II)yrinate a,c diamide => Adenosyl cobyrinate a,c diamide. 2 ATP + 2 Cob(II)yrinate a,c diamide + [Reduced NADPH---hemoprotein reductase] <=> 2 Triphosphate + 2 Adenosyl cobyrinate a,c diamide + [Oxidized NADPH---hemoprotein reductase] (R12184, EC 2.5.1.17). Catalysed by cob(I)alamin adenosyltransferase: I6J20_12470; cob(I)alamin adenosyltransferase: cobO (I6J20_02290).
2) Adenosyl cobyrinate a,c diamide => Adenosyl cobyrinate hexaamide. Adenosyl cobyrinate a,c diamide + 4 L-Glutamine + 4 ATP + 4 H2O <=> Adenosyl cobyrinate hexaamide + 4 L-Glutamate + 4 Orthophosphate + 4 ADP (R05225, EC 6.3.5.10). Catalysed by adenosylcobyric acid synthase: I6J20_02250.
3) Adenosyl cobyrinate hexaamide => Adenosyl cobinamide. ATP + Adenosyl cobyrinate hexaamide + (R)-1-Aminopropan-2-ol <=> ADP + Orthophosphate + Adenosyl cobinamide (R07302, EC 6.3.1.10). Catalysed by adenosylcobinamide-phosphate synthase: cobD (I6J20_01315).
4) Adenosyl cobinamide => Adenosyl cobinamide phosphate. Adenosyl cobinamide + ATP <=> Adenosyl cobinamide phosphate + ADP (R05221, EC 2.7.1.156). Catalysed by adenosylcobinamide kinase / adenosylcobinamide-phosphate guanylyltransferase: I6J20_01595. Alternatively: Adenosyl cobinamide + GTP <=> Adenosyl cobinamide phosphate + GDP (R06558, EC 2.7.1.156). Catalysed by adenosylcobinamide kinase / adenosylcobinamide-phosphate guanylyltransferase: I6J20_01595.
Alternative to steps 3-4: Adenosyl cobyrinate hexaamide => Adenosyl cobinamide phosphate. Adenosyl cobyrinate hexaamide + D-1-Aminopropan-2-ol O-phosphate + ATP <=> Adenosyl cobinamide phosphate + ADP + Orthophosphate (R06529, EC 6.3.1.10). Catalysed by adenosylcobinamide-phosphate synthase: cobD.
5) Adenosyl cobinamide phosphate => Adenosine-GDP-cobinamide. Adenosyl cobinamide phosphate + GTP <=> Adenosine-GDP-cobinamide + Diphosphate (R05222, EC 2.7.7.62). Catalysed by adenosylcobinamide kinase / adenosylcobinamide-phosphate guanylyltransferase: I6J20_01595.
6) New starting compound: Dimethylbenzimidazole => N1-(5-Phospho-alpha-D-ribosyl)-5,6-dimethylbenzimidazole. Nicotinate D-ribonucleotide + Dimethylbenzimidazole <=> Nicotinate + N1-(5-Phospho-alpha-D-ribosyl)-5,6-dimethylbenzimidazole + H+ (R04148, EC 2.4.2.21). Catalysed by nicotinate-nucleotide--dimethylbenzimidazole phosphoribosyltransferase: cobT (I6J20_01590).
7) N1-(5-Phospho-alpha-D-ribosyl)-5,6-dimethylbenzimidazole => alpha-Ribazole. N1-(5-Phospho-alpha-D-ribosyl)-5,6-dimethylbenzimidazole + H2O <=> alpha-Ribazole + Orthophosphate (R04594, EC 3.1.3.73). Catalysed by ribonuclease H / adenosylcobalamin/alpha-ribazole phosphatase: I6J20_01350.
8) Adenosine-GDP-cobinamide + alpha-Ribazole => Cobamide coenzyme. Cobamide coenzyme + GMP <=> Adenosine-GDP-cobinamide + alpha-Ribazole (R05223, EC 2.7.8.26). Catalysed by adenosylcobinamide-GDP ribazoletransferase: I6J20_01585.

## Heme biosynthesis, bacteria, glutamyl-tRNA => coproporphyrin III => heme (module M00926, complete in this genome)
1) L-Glutamyl-tRNA(Glu) => (S)-4-Amino-5-oxopentanoate. L-Glutamyl-tRNA(Glu) + NADPH + H+ <=> (S)-4-Amino-5-oxopentanoate + tRNA(Glu) + NADP+ (R04109, EC 1.2.1.70). Catalysed by glutamyl-tRNA reductase: I6J20_07835.
2) (S)-4-Amino-5-oxopentanoate => 5-Aminolevulinate. 5-Aminolevulinate <=> (S)-4-Amino-5-oxopentanoate (R02272, EC 5.4.3.8). Catalysed by glutamate-1-semialdehyde 2,1-aminomutase: hemL (I6J20_07775), I6J20_11610.
3) 5-Aminolevulinate => Porphobilinogen. 2 5-Aminolevulinate <=> Porphobilinogen + 2 H2O (R00036, EC 4.2.1.24). Catalysed by porphobilinogen synthase: hemB (I6J20_07815).
4) Porphobilinogen => Hydroxymethylbilane. 4 Porphobilinogen + H2O <=> Hydroxymethylbilane + 4 Ammonia (R00084, EC 2.5.1.61). Catalysed by hydroxymethylbilane synthase: hemC (I6J20_07830).
5) Hydroxymethylbilane => Uroporphyrinogen III. Hydroxymethylbilane <=> Uroporphyrinogen III + H2O (R03165, EC 4.2.1.75). Catalysed by uroporphyrinogen III methyltransferase / synthase: I6J20_07820.
6) Uroporphyrinogen III => Coproporphyrinogen III. Uroporphyrinogen III <=> Coproporphyrinogen III + 4 CO2 (R03197, EC 4.1.1.37). Catalysed by uroporphyrinogen decarboxylase: hemE (I6J20_07795).
7) Coproporphyrinogen III => Coproporphyrin III. Coproporphyrinogen III + 3 Oxygen <=> Coproporphyrin III + 3 Hydrogen peroxide (R04178, EC 1.3.3.15). Catalysed by protoporphyrinogen/coproporphyrinogen III oxidase: I6J20_07785.
8) Coproporphyrin III => Fe-coproporphyrin III. Fe-coproporphyrin III + 2 H+ <=> Coproporphyrin III + Fe2+ (R11329, EC 4.99.1.9). Catalysed by protoporphyrin/coproporphyrin ferrochelatase: I6J20_03530.
9) Fe-coproporphyrin III => Heme. Fe-coproporphyrin III + 2 Hydrogen peroxide <=> Heme + 2 CO2 + 4 H2O (R11522, EC 1.3.98.5). Catalysed by hydrogen peroxide-dependent heme synthase: I6J20_02890.

## Cobalamin biosynthesis, aerobic, uroporphyrinogen III => precorrin 2 => cobyrinate a,c-diamide (module M00925, partly present)
1) Uroporphyrinogen III => Precorrin 2. 2 S-Adenosyl-L-methionine + Uroporphyrinogen III <=> 2 S-Adenosyl-L-homocysteine + Precorrin 2 (R03194, EC 2.1.1.107). Catalysed by uroporphyrin-III C-methyltransferase: cobA (I6J20_02300); uroporphyrinogen III methyltransferase / synthase: I6J20_07820.
2) Precorrin 2 => Precorrin 3A. S-Adenosyl-L-methionine + Precorrin 2 <=> S-Adenosyl-L-homocysteine + Precorrin 3A + H+ (R03948, EC 2.1.1.130). Catalysed by precorrin-2 C20-methyltransferase / precorrin-3B C17-methyltransferase: cobJ (I6J20_03775).
3) Precorrin 3A => Precorrin 3B. Precorrin 3A + Oxygen + NADH + H+ <=> Precorrin 3B + NAD+ + H2O (R05217, EC 1.14.13.83). Catalysed by precorrin-3B synthase: I6J20_03785.
4) Precorrin 3B => Precorrin 4. S-Adenosyl-L-methionine + Precorrin 3B <=> S-Adenosyl-L-homocysteine + Precorrin 4 (R05180, EC 2.1.1.131). Catalysed by precorrin-2 C20-methyltransferase / precorrin-3B C17-methyltransferase: cobJ.
5) Precorrin 4 => Precorrin 5. S-Adenosyl-L-methionine + Precorrin 4 <=> S-Adenosyl-L-homocysteine + Precorrin 5 (R05181, EC 2.1.1.133). Catalysed by precorrin-4/cobalt-precorrin-4 C11-methyltransferase: cobM (I6J20_03755).
6) Precorrin 5 => Precorrin 6X. Precorrin 6X + Acetate + S-Adenosyl-L-homocysteine <=> Precorrin 5 + S-Adenosyl-L-methionine + H2O (R05219, EC 2.1.1.152). Catalysed by precorrin-6A synthase: I6J20_06025.
7) Precorrin 6X => Precorrin 6Y. Precorrin 6Y + NADP+ <=> Precorrin 6X + NADPH + H+ (R05150, EC 1.3.1.54). Catalysed by precorrin-6A/cobalt-precorrin-6A reductase: I6J20_03760.
8) Precorrin 6Y => Precorrin 8X. 2 S-Adenosyl-L-methionine + Precorrin 6Y <=> 2 S-Adenosyl-L-homocysteine + Precorrin 8X + CO2 (R05149, EC 2.1.1.132). Catalysed by precorrin-6B C5,15-methyltransferase / cobalt-precorrin-6B C5,C15-methyltransferase: I6J20_03750.
9) Precorrin 8X <=> Hydrogenobyrinate (R05177, EC 5.4.99.61). Catalysed by precorrin-8X/cobalt-precorrin-8 methylmutase: I6J20_03780.
10) Hydrogenobyrinate => Hydrogenobyrinate a,c diamide. Hydrogenobyrinate + 2 L-Glutamine + 2 ATP + 2 H2O <=> Hydrogenobyrinate a,c diamide + 2 Orthophosphate + 2 L-Glutamate + 2 ADP (R05224, EC 6.3.5.9). Catalysed by cobyrinic acid a,c-diamide synthase: I6J20_02295.
11) Hydrogenobyrinate a,c diamide => Cob(II)yrinate a,c diamide. Hydrogenobyrinate a,c diamide + Cobalt ion + ATP + H2O <=> Cob(II)yrinate a,c diamide + Orthophosphate + ADP + H+ (R05227, EC 6.6.1.2). Catalysed by cobaltochelatase CobN: cobN (I6J20_03795).

## Heme biosynthesis, plants and bacteria, glutamate => heme (module M00121, partly present)
1) L-Glutamate => L-Glutamyl-tRNA(Glu). tRNA(Glu) + L-Glutamate + ATP <=> L-Glutamyl-tRNA(Glu) + Diphosphate + AMP (R05578, EC 6.1.1.17). Catalysed by glutamyl-tRNA synthetase: I6J20_04560, gluQRS (I6J20_08555).
2) L-Glutamyl-tRNA(Glu) => (S)-4-Amino-5-oxopentanoate. Reaction R04109 (I6J20_07835), as in step 1 of module M00926.
3) (S)-4-Amino-5-oxopentanoate => 5-Aminolevulinate. Reaction R02272 (hemL, I6J20_11610), as in step 2 of module M00926.
4) 5-Aminolevulinate => Porphobilinogen. Reaction R00036 (hemB), as in step 3 of module M00926.
5) Porphobilinogen => Hydroxymethylbilane. Reaction R00084 (hemC), as in step 4 of module M00926.
6) Hydroxymethylbilane => Uroporphyrinogen III. Reaction R03165 (I6J20_07820), as in step 5 of module M00926.
7) Uroporphyrinogen III => Coproporphyrinogen III. Reaction R03197 (hemE), as in step 6 of module M00926.
8) Coproporphyrinogen III => Protoporphyrinogen IX. Reaction R03220 or R06895. No gene is listed for this step.
9) Protoporphyrinogen IX => Protoporphyrin. Protoporphyrinogen IX + 3 Oxygen <=> Protoporphyrin + 3 Hydrogen peroxide (R03222, EC 1.3.3.4). Catalysed by protoporphyrinogen/coproporphyrinogen III oxidase: I6J20_07785.
10) Protoporphyrin => Heme. Protoporphyrin + Fe2+ <=> Heme + 2 H+ (R00310, EC 4.98.1.1). Catalysed by protoporphyrin/coproporphyrin ferrochelatase: I6J20_03530.

## Further reactions
Cobalt-sirohydrochlorin => Cobalt-factor III. Cobalt-sirohydrochlorin + S-Adenosyl-L-methionine <=> Cobalt-factor III + S-Adenosyl-L-homocysteine (R05808, EC 2.1.1.151). Catalysed by precorrin-2 C20-methyltransferase / precorrin-3B C17-methyltransferase: cobJ.
Cobalt-precorrin 4 => Cobalt-precorrin 5A. Cobalt-precorrin 4 + S-Adenosyl-L-methionine <=> Cobalt-precorrin 5A + S-Adenosyl-L-homocysteine (R05810, EC 2.1.1.271). Catalysed by precorrin-4/cobalt-precorrin-4 C11-methyltransferase: cobM.
Cobalt-precorrin 6 => Cobalt-dihydro-precorrin 6. Cobalt-precorrin 6 + NADH + H+ <=> Cobalt-dihydro-precorrin 6 + NAD+ (R05812, EC 1.3.1.106). Catalysed by precorrin-6A/cobalt-precorrin-6A reductase: I6J20_03760.
Cobalt-dihydro-precorrin 6 => Cobalt-precorrin 7. Cobalt-dihydro-precorrin 6 + S-Adenosyl-L-methionine <=> Cobalt-precorrin 7 + S-Adenosyl-L-homocysteine + CO2 (R07774, EC 2.1.1.196). Catalysed by precorrin-6B C5,15-methyltransferase / cobalt-precorrin-6B C5,C15-methyltransferase: I6J20_03750.
Cobalt-precorrin 7 => Cobalt-precorrin 8. Cobalt-precorrin 7 + S-Adenosyl-L-methionine <=> Cobalt-precorrin 8 + S-Adenosyl-L-homocysteine (R07775, EC 2.1.1.289). Catalysed by precorrin-6B C5,15-methyltransferase / cobalt-precorrin-6B C5,C15-methyltransferase: I6J20_03750.
Cobalt-precorrin 8 <=> Cobyrinate (R05814, EC 5.4.99.60). Catalysed by precorrin-8X/cobalt-precorrin-8 methylmutase: I6J20_03780.
Cobyrinate => Cob(II)yrinate a,c diamide. Cobyrinate + 2 L-Glutamine + 2 ATP + 2 H2O <=> Cob(II)yrinate a,c diamide + 2 L-Glutamate + 2 ADP + 2 Orthophosphate (R05815, EC 6.3.5.11). Catalysed by cobyrinic acid a,c-diamide synthase: I6J20_02295.
Fe-coproporphyrin III => Heme. Fe-coproporphyrin III + 2 S-Adenosyl-L-methionine <=> Heme + 2 CO2 + 2 5'-Deoxyadenosine + 2 L-Methionine (R12002, EC 1.3.98.6). Catalysed by AdoMet-dependent heme synthase: I6J20_00735.
Cob(I)yrinate a,c diamide => Adenosyl cobyrinate a,c diamide. Cob(I)yrinate a,c diamide + ATP <=> Adenosyl cobyrinate a,c diamide + Triphosphate (R05220, EC 2.5.1.17). Catalysed by cob(I)alamin adenosyltransferase: I6J20_12470; cob(I)alamin adenosyltransferase: cobO.
Uroporphyrinogen I => Coproporphyrinogen I. Uroporphyrinogen I <=> Coproporphyrinogen I + 4 CO2 (R04972, EC 4.1.1.37). Catalysed by uroporphyrinogen decarboxylase: hemE.
Protoporphyrin => Magnesium protoporphyrin. ATP + Protoporphyrin + Magnesium cation + H2O <=> ADP + Orthophosphate + Magnesium protoporphyrin + 2 H+ (R03877, EC 6.6.1.1). Catalysed by magnesium chelatase subunit D: I6J20_02275.
Fe2+ => Fe3+. Oxygen + 4 Fe2+ + 4 H+ <=> 4 Fe3+ + 2 H2O (R00078, EC 1.16.3.1). Catalysed by multicopper oxidase: I6J20_09100.
Bilirubin beta-diglucuronide => D-Urobilinogen. Bilirubin beta-diglucuronide + 2 H2O + 3 Reduced acceptor <=> D-Urobilinogen + 2 D-Glucuronate + 3 Acceptor (R04979, EC 3.2.1.31). Catalysed by beta-glucuronidase: uidA (I6J20_00320).
Heme => Heme O. Heme + H2O + trans,trans-Farnesyl diphosphate <=> Heme O + Diphosphate (R07411, EC 2.5.1.141). Catalysed by heme o synthase: I6J20_03365.
Heme O => Heme A. Heme O + H2O + 2 Acceptor <=> Heme A + 2 Reduced acceptor (R07412, EC 1.17.99.9). Catalysed by heme a synthase: I6J20_03380.
Cob(I)alamin => Cobamide coenzyme. ATP + Cob(I)alamin <=> Triphosphate + Cobamide coenzyme (R01492, EC 2.5.1.17). Catalysed by cob(I)alamin adenosyltransferase: I6J20_12470; cob(I)alamin adenosyltransferase: cobO.
Cobinamide => Adenosyl cobinamide. ATP + Cobinamide <=> Triphosphate + Adenosyl cobinamide (R07268, EC 2.5.1.17). Catalysed by cob(I)alamin adenosyltransferase: I6J20_12470; cob(I)alamin adenosyltransferase: cobO.

## Modules complete in this genome
Cobalamin biosynthesis, cobyrinate a,c-diamide => cobalamin (M00122)
Heme biosynthesis, bacteria, glutamyl-tRNA => coproporphyrin III => heme (M00926)
